One subsystem of EMBL GEMs Thermosediminibacter oceani DSM 16646, a genome-scale metabolic model of Thermosediminibacter oceani DSM 16646: 3 reactions and 1 gene.
The model file names no subsystems; reactions are grouped by the subsystem or pathway that their identifiers have in BiGG, VMH, KEGG or MetaCyc, so a group may be only a fragment of its pathway.

- D-Galactarate [extracellular space] + H+ [extracellular space] <-> D-Galactarate [cytosol] + H+ [cytosol]. D-galactarte transport via proton symport, reversible, encoded by WP_013275599.1.
- D-Glucarate [extracellular space] + H+ [extracellular space] <-> D-Glucarate [cytosol] + H+ [cytosol]. D-glucarate transport via proton symport, reversible, encoded by WP_013275599.1.
- 3-(3-hydroxy-phenyl)propionate [extracellular space] + H+ [extracellular space] <-> 3-(3-hydroxy-phenyl)propionate [cytosol] + H+ [cytosol]. 3-(3-hydroxyphenyl)propionate transport via proton symport, reversible, no gene assigned.

Subsystem: Putative Transporters